MapMan bin: Cytoskeleton organisation > nuclear dynamics > nuclear shape determination > lamin-like protein (CRWN)
Species: Marchantia polymorpha
Database: MapMan bin assignment (MapMan store resource 538)
Identifier: 20.4.3.1
Parent bin: Cytoskeleton organisation > nuclear dynamics > nuclear shape determination

Genes assigned to this bin (1):
- mapoly0160s0011
